(R)-pantothenate biosynthesis in Adlercreutzia caecimuris B7

Class: Cofactor biosynthesis. Proteins placed by automatic annotation (unreviewed entries).

Sub-pathway: (R)-pantoate from 3-methyl-2-oxobutanoate
Step 1 of 2: 3-methyl-2-oxobutanoate hydroxymethyltransferase (EC 2.1.2.11). Genes: panB (C811_00298, R9L0V6)
  (6R)-5,10-methylene-5,6,7,8-tetrahydrofolate + 3-methyl-2-oxobutanoate + H2O = 2-dehydropantoate + (6S)-5,6,7,8-tetrahydrofolate [RHEA:11824]
Step 2 of 2: 2-dehydropantoate 2-reductase (EC 1.1.1.169). Genes: C811_00301 (R9L186)
  (R)-pantoate + NADP(+) = 2-dehydropantoate + NADPH + H(+) [RHEA:16233]

Sub-pathway: beta-alanine from L-aspartate
Step 1 of 1: aspartate 1-decarboxylase (EC 4.1.1.11). Genes: panD (C811_00300, R9L985)
  L-aspartate + H(+) = beta-alanine + CO2 [RHEA:19497]

Sub-pathway: (R)-pantothenate from (R)-pantoate and beta-alanine
Step 1 of 1: pantoate--beta-alanine ligase (AMP-forming) (EC 6.3.2.1). Genes: panC (C811_00299, R9L1H7)
  (R)-pantoate + beta-alanine + ATP = (R)-pantothenate + AMP + diphosphate + H(+) [RHEA:10912]
